EMBL GEMs Streptomyces scabiei 87 22: Alanine and Aspartate Metabolism
Organism: Streptomyces scabiei 87 22
7 reactions and 13 genes.
The model file names no subsystems; reactions are grouped by the subsystem or pathway that their identifiers have in BiGG, VMH, KEGG or MetaCyc, so a group may be only a fragment of its pathway.

- L-Alanine <=> D-Alanine in the cytosol. Alanine racemase (EC 5.1.1.1), encoded by alr [WP_013001390_1].
- 2-Oxoglutarate + L-Alanine <=> L-Glutamate + Pyruvate in the cytosol. L-alanine transaminase (EC 2.6.1.2), encoded by ACSCB3_RS35720 [WP_012999695_1] or WP_013001602.1 or WP_013005214.1.
- 2-Oxoglutarate + L-Aspartate <=> L-Glutamate + Oxaloacetate in the cytosol. Aspartate transaminase (EC 2.6.1.1), encoded by WP_012999573.1 or ACSCB3_RS35720 [WP_012999695_1] or WP_013001602.1 or ACSCB3_RS11085 [WP_013004617_1] or WP_013005094.1 or WP_037723077.1 or WP_086022872.1.
- L-Alanine + Oxaloacetate <=> L-Aspartate + Pyruvate in the cytosol. E L-alanine-alpha-keto acid aminotransferase (EC 2.6.1.12), encoded by ACSCB3_RS11085 [WP_013004617_1].
- L-Aspartate + ATP + L-Glutamine + H2O => AMP + L-Asparagine + L-Glutamate + H+ + Diphosphate in the cytosol. Asparagine synthase (glutamine-hydrolysing) (EC 6.3.5.4), encoded by ACSCB3_RS40655 [WP_012998597_1] or asnB [WP_013000151_1].
- L-Aspartate + H2O + O2 => Hydrogen peroxide + Ammonium + Oxaloacetate in the cytosol. L-aspartate oxidase (EC 1.4.3.2), encoded by WP_013001661.1.
- L-Aspartate => Fumarate + Ammonium in the cytosol. L-aspartase (EC 4.3.1.1), encoded by aspA [WP_013005749_1].